Organism: Lotus japonicus
Source: MapMan bin assignment (PLAZA 5.0)

Genes assigned to this bin (2):
- Lj2g0002794
- Lj5g0008465

MapMan bin: External stimuli response > gravity > sensing and signalling > signalling protein factor (ARG1)
Identifier: 26.3.1.7
Parent bin: External stimuli response > gravity > sensing and signalling
